# Benzoate degradation - Ferroplasma acidiphilum
KEGG pathway fai00362
Organism: Ferroplasma acidiphilum (Prokaryotes > Archaea > Thermoplasmatota > Ferroplasma)
Derived from the reference map by orthology, which does not show that the pathway is active here.
Class: Metabolism > Xenobiotics biodegradation and metabolism

[Reactions]
3-Oxoadipyl-CoA => Succinyl-CoA + Acetyl-CoA. Succinyl-CoA + Acetyl-CoA <=> CoA + 3-Oxoadipyl-CoA (R00829, EC 2.3.1.16). Catalysed by acetyl-CoA acyltransferase: FAD_0513, FAD_0980, FAD_1246.
3-Oxopimeloyl-CoA => Glutaryl-CoA. 3-Oxopimeloyl-CoA + CoA <=> Glutaryl-CoA + Acetyl-CoA (R05586, EC 2.3.1.16). Catalysed by acetyl-CoA acyltransferase: FAD_0513, FAD_0980, FAD_1246.
(S)-3-Hydroxybutanoyl-CoA => Acetoacetyl-CoA. (S)-3-Hydroxybutanoyl-CoA + NADP+ <=> Acetoacetyl-CoA + NADPH + H+ (R01976, EC 1.1.1.157). Catalysed by 3-hydroxybutyryl-CoA dehydrogenase: FAD_0733, FAD_0754.
Acetoacetyl-CoA => Acetyl-CoA. 2 Acetyl-CoA <=> CoA + Acetoacetyl-CoA (R00238, EC 2.3.1.16, 2.3.1.9). Catalysed by acetyl-CoA C-acetyltransferase: FAD_0051, FAD_1242, FAD_1550; acetyl-CoA acyltransferase: FAD_0513, FAD_0980, FAD_1246.
